Glycolysis in Bifidobacterium longum NCC2705

Class: Carbohydrate degradation. Proteins placed by automatic annotation (unreviewed entries).

Sub-pathway: D-glyceraldehyde 3-phosphate and glycerone phosphate from D-glucose
Step 4 of 4: fructose-bisphosphate aldolase (EC 4.1.2.13). Genes: fba (BL0550, Q8G6T8)
  beta-D-fructose 1,6-bisphosphate = D-glyceraldehyde 3-phosphate + dihydroxyacetone phosphate [RHEA:14729]

Sub-pathway: pyruvate from D-glyceraldehyde 3-phosphate
Step 5 of 5: pyruvate kinase (EC 2.7.1.40). Genes: pyk (BL0988, Q8G5M1)
  pyruvate + ATP = phosphoenolpyruvate + ADP + H(+) [RHEA:18157]
